Organism: Serpula lacrymans var. lacrymans S7.3. Proteins placed by automatic annotation (unreviewed entries).

Other members. Genes: SERLA73DRAFT_107546 (F8PUC1)

Pathway: N-glycan degradation (glycan metabolism) in Serpula lacrymans var. lacrymans S7.3.
